Pyridoxal phosphate biosynthesis in Permianibacter aggregans HW001

Genome GCF_009756665.1 (Gammaproteobacteria); 5 of 8 orthologous groups present.

- PdxB, 4-phosphoerythronate dehydrogenase (COG1052; EC 1.1.1.290): E2H98_RS07070 (WP_133588493.1, 331 aa), E2H98_RS09975 (WP_133591889.1, 317 aa)
- dxs, Deoxyxylulose-5-phosphate synthase (COG1154; EC 2.2.1.7): E2H98_RS05245 (WP_133590911.1, 619 aa)
- pdxA, 4-hydroxy-L-threonine phosphate dehydrogenase PdxA (COG1995; EC 1.1.1.262): E2H98_RS12490 (WP_133589022.1, 329 aa)
- pdxJ, Pyridoxine 5'-phosphate synthase PdxJ (COG0854; EC 2.6.99.2): E2H98_RS17135 (WP_133586925.1, 260 aa)
- pdxH, Pyridoxine/pyridoxamine 5'-phosphate oxidase (COG0259; EC 1.4.3.5): E2H98_RS11145 (WP_133591225.1, 211 aa)
Not found in this genome: pdxK (COG2240), SNZ1 (COG0214), SNZ2 (COG0311)
